# Glucagon signaling pathway - Equus caballus (horse)
KEGG pathway ecb04922
Organism: Equus caballus (horse) (Eukaryotes > Animals > Mammals > Perissodactyla)
Derived from the reference map by orthology, which does not show that the pathway is active here.
Class: Organismal Systems > Endocrine system

Glucagon is conventionally regarded as a counterregulatory hormone for insulin and plays a critical anti-hypoglycemic role by maintaining glucose homeostasis in both animals and humans. To increase blood glucose, glucagon promotes hepatic glucose output by increasing glycogenolysis and gluconeogenesis and by decreasing glycogenesis and glycolysis in a concerted fashion via multiple mechanisms. Glucagon also stimulates hepatic mitochondrial beta-oxidation to supply energy for glucose production. Glucagon performs its main effect via activation of adenylate cyclase. The adenylate-cyclase-derived cAMP activates protein kinase A (PKA), which then phosphorylates downstream targets, such as cAMP response element binding protein (CREB) and the bifunctional enzyme 6-phosphofructo-2-kinase/ fructose-2,6-bisphosphatase (one of the isoforms being PFK/FBPase 1, encoded by PFKFB1).

Interactions and regulation (reference wiring, genes placed by orthology):
  Key: -> activation, -| inhibition, => induced expression, =| repressed expression, --- binding, -+- dissociation, ..> indirect effect, -/- lost interaction, ... state change.
  AKT3/AKT1/AKT2 -> PDE3B
  PDE3B -| 3',5'-Cyclic AMP
  3',5'-Cyclic AMP -> PRKACB/PRKACA
  PRKACB/PRKACA -> CREB1 group (CREB1, ATF2, ATF4, CREB3L1, CREB3L4, CREB3L3, CREB3L2, CREB3, CREB5); ITPR1/ITPR2/ITPR3; PFKFB1; the complex of PHKB group (PHKB, PHKA1, PHKA2, PHKG1, PHKG2) + CALML4 group (CALML4, CALML5, CALM1, CALML6, CALM3, CALM2, 100070422 [CALM]) (phosphorylation)
  PRKACB/PRKACA -| SIK2; GYS1/GYS2; PKM (phosphorylation)
  PRKACB/PRKACA -> PPP4R3C group (PPP4R3C, PPP4R3A, PPP4R3B, PPP4C); PRKAA1 group (PRKAA1, PRKAA2, PRKAB1, PRKAB2, PRKAG1, PRKAG2, PRKAG3) (indirect effect)
  CREB1 group ... CREB1 group
  PPP4R3C group -| CRTC2 (dephosphorylation)
  CRTC2 ... CRTC2
  SIK2 -| CRTC2 (phosphorylation)
  PRKAA1 group -| ACACA/ACACB (phosphorylation)
  the complex of PHKB group + CALML4 group -> PYGM/PYGB/PYGL (phosphorylation)
  the complex of CREB1 group + CRTC2 + EP300/CREBBP => PPARGC1A; SIK1; G6PC1/G6PC2/G6PC3; PCK2/PCK1; CPT1A/CPT1B/CPT1C
  PPARGC1A ... PPARGC1A
  SIK1 -| CRTC2 (phosphorylation)
  GCG -> GCGR
  GCGR -> GNAS/100050675 [GNAS]; GNAQ
  GNAQ -> PLCB4 group (PLCB4, PLCB1, PLCB3, PLCB2)
  PLCB4 group -> D-myo-Inositol 1,4,5-trisphosphate
  D-myo-Inositol 1,4,5-trisphosphate -> ITPR1/ITPR2/ITPR3
  GNAS/100050675 [GNAS] -> ADCY2
  ADCY2 -> 3',5'-Cyclic AMP
  Calcium cation -> CAMK2G group (CAMK2G, CAMK2A, CAMK2D, CAMK2B); PPP3CC group (PPP3CC, PPP3CA, PPP3CB, PPP3R1, PPP3R2)
  PPP3CC group -> CRTC2 (dephosphorylation)
  CAMK2G group -> FOXO1 (phosphorylation, indirect effect)
  FOXO1 ... FOXO1
  the complex of PPARGC1A + PPARA => G6PC1/G6PC2/G6PC3; PCK2/PCK1; CPT1A/CPT1B/CPT1C
  the complex of PPARGC1A + FOXO1 => G6PC1/G6PC2/G6PC3; PCK2/PCK1; CPT1A/CPT1B/CPT1C
  Malonyl-CoA -| CPT1A/CPT1B/CPT1C
  PRMT1 -> FOXO1
  beta-D-Fructose 2,6-bisphosphate -> PFKM/PFKL/PFKP
  beta-D-Fructose 2,6-bisphosphate -| FBP2/FBP1

Genes:
  LDHB (100033997): L-lactate dehydrogenase B chain [K00016; EC 1.1.1.27]
  LDHA (100057016): L-lactate dehydrogenase A chain [K00016; EC 1.1.1.27]
  LDHC (100057054): L-lactate dehydrogenase C chain isoform X4 [K00016; EC 1.1.1.27]
  102148791: LOW QUALITY PROTEIN: L-lactate dehydrogenase A-like 6A [K00016; EC 1.1.1.27]
  102150999: LOW QUALITY PROTEIN: L-lactate dehydrogenase A-like 6A [K00016; EC 1.1.1.27]
  PDHA1 (100051597): pyruvate dehydrogenase E1 component subunit alpha, somatic form, mitochondrial [K00161; EC 1.2.4.1]
  PDHA2 (100053606): pyruvate dehydrogenase E1 component subunit alpha, testis-specific form, mitochondrial [K00161; EC 1.2.4.1]
  PDHB (100050581): pyruvate dehydrogenase E1 component subunit beta, mitochondrial [K00162; EC 1.2.4.1]
  PYGM (100050345): glycogen phosphorylase, muscle form [K00688; EC 2.4.1.1]
  PYGB (100057085): glycogen phosphorylase, brain form isoform X1 [K00688; EC 2.4.1.1]
  PYGL (100066726): glycogen phosphorylase, liver form [K00688; EC 2.4.1.1]
  GYS1 (100054723): glycogen [starch] synthase, muscle [K00693; EC 2.4.1.11]
  GYS2 (100064264): glycogen [starch] synthase, liver [K00693; EC 2.4.1.11]
  PFKM (100034116): ATP-dependent 6-phosphofructokinase, muscle type [K00850; EC 2.7.1.11]
  PFKL (100056927): ATP-dependent 6-phosphofructokinase, liver type [K00850; EC 2.7.1.11]
  PFKP (100070818): ATP-dependent 6-phosphofructokinase, platelet type isoform X1 [K00850; EC 2.7.1.11]
  PHKG1 (100061404): phosphorylase b kinase gamma catalytic chain, skeletal muscle/heart isoform isoform X1 [K00871; EC 2.7.11.19]
  PHKG2 (100065274): phosphorylase b kinase gamma catalytic chain, liver/testis isoform [K00871; EC 2.7.11.19]
  PKM (100063687): pyruvate kinase PKM isoform M2 [K00873; EC 2.7.1.40]
  G6PC1 (100052233): glucose-6-phosphatase [K01084; EC 3.1.3.9]
  G6PC2 (100062750): glucose-6-phosphatase 2 [K01084; EC 3.1.3.9]
  G6PC3 (100064862): glucose-6-phosphatase 3 isoform X1 [K01084; EC 3.1.3.9]
  PCK2 (100054903): phosphoenolpyruvate carboxykinase [GTP], mitochondrial isoform X2 [K01596; EC 4.1.1.32]
  PCK1 (100055710): phosphoenolpyruvate carboxykinase, cytosolic [GTP] [K01596; EC 4.1.1.32]
  PGAM2 (100051714): phosphoglycerate mutase 2 [K01834; EC 5.4.2.11]
  PGAM1 (100070738): phosphoglycerate mutase 1 [K01834; EC 5.4.2.11]
  ACACB (100066740): acetyl-CoA carboxylase 2 isoform X1 [K01946; EC 6.4.1.2, 6.3.4.14, 2.1.3.15]
  CALML4 (100052798): calmodulin-like protein 4 isoform X2 [K02183]
  CALML5 (100057133): calmodulin-like protein 5 [K02183]
  CALM1 (100062752): calmodulin-1 [K02183]
  CALML6 (100064482): LOW QUALITY PROTEIN: calmodulin-like protein 6 [K02183]
  100070422: calmodulin-like protein 3 [K02183]
  CALM3 (100071150): calmodulin-3 [K02183]
  CALM2 (100629145): calmodulin-2 [K02183]
  FBP2 (100061491): fructose-1,6-bisphosphatase isozyme 2 [K03841; EC 3.1.3.11]
  FBP1 (100063910): fructose-1,6-bisphosphatase 1 [K03841; EC 3.1.3.11]
  PRKACB (100052828): cAMP-dependent protein kinase catalytic subunit beta isoform X1 [K04345; EC 2.7.11.11]
  PRKACA (100064302): cAMP-dependent protein kinase catalytic subunit alpha isoform X3 [K04345; EC 2.7.11.11]
  PPP3CC (100057357): serine/threonine-protein phosphatase 2B catalytic subunit gamma isoform isoform X1 [K04348; EC 3.1.3.16]
  PPP3CA (100067434): serine/threonine-protein phosphatase 2B catalytic subunit alpha isoform isoform X4 [K04348; EC 3.1.3.16]
  PPP3CB (100072862): serine/threonine-protein phosphatase 2B catalytic subunit beta isoform isoform X1 [K04348; EC 3.1.3.16]
  ATF4 (100070334): cyclic AMP-dependent transcription factor ATF-4 [K04374]
  ATF2 (100053304): cyclic AMP-dependent transcription factor ATF-2 isoform X1 [K04450]
  AKT3 (100054961): RAC-gamma serine/threonine-protein kinase isoform X1 [K04456; EC 2.7.11.1]
  AKT1 (100061130): RAC-alpha serine/threonine-protein kinase isoform X1 [K04456; EC 2.7.11.1]
  AKT2 (100064671): RAC-beta serine/threonine-protein kinase [K04456; EC 2.7.11.1]
  EP300 (100055626): histone acetyltransferase p300 isoform X2 [K04498; EC 2.3.1.48]
  CREBBP (100069613): CREB-binding protein isoform X1 [K04498; EC 2.3.1.48]
  CAMK2G (100064138): calcium/calmodulin-dependent protein kinase type II subunit gamma isoform X13 [K04515; EC 2.7.11.17]
  CAMK2A (100071654): calcium/calmodulin-dependent protein kinase type II subunit alpha isoform X1 [K04515; EC 2.7.11.17]
  CAMK2D (100072618): calcium/calmodulin-dependent protein kinase type II subunit delta isoform X6 [K04515; EC 2.7.11.17]
  CAMK2B (100146368): calcium/calmodulin-dependent protein kinase type II subunit beta isoform X1 [K04515; EC 2.7.11.17]
  GCGR (100055316): glucagon receptor isoform X1 [K04583]
  100050675: neuroendocrine secretory protein 55 [K04632]
  GNAS (100056464): guanine nucleotide-binding protein G(s) subunit alpha isoform X1 [K04632]
  GNAQ (100063136): guanine nucleotide-binding protein G(q) subunit alpha isoform X1 [K04634]
  ITPR1 (100052808): inositol 1,4,5-trisphosphate receptor type 1 isoform X1 [K04958]
  ITPR2 (100064557): inositol 1,4,5-trisphosphate receptor type 2 isoform X1 [K04959]
  ITPR3 (100053019): inositol 1,4,5-trisphosphate receptor type 3 isoform X1 [K04960]
  GCG (100051551): glucagon isoform X1 [K05259]
  PLCB4 (100051485): 1-phosphatidylinositol 4,5-bisphosphate phosphodiesterase beta-4 isoform X1 [K05858; EC 3.1.4.11]
  PLCB1 (100051558): 1-phosphatidylinositol 4,5-bisphosphate phosphodiesterase beta-1 isoform X1 [K05858; EC 3.1.4.11]
  PLCB3 (100055407): 1-phosphatidylinositol 4,5-bisphosphate phosphodiesterase beta-3 [K05858; EC 3.1.4.11]
  PLCB2 (100057315): 1-phosphatidylinositol 4,5-bisphosphate phosphodiesterase beta-2 isoform X1 [K05858; EC 3.1.4.11]
  CREB1 (100066388): cyclic AMP-responsive element-binding protein 1 [K05870]
  PPP3R1 (100061874): calcineurin subunit B type 1 [K06268]
  PPP3R2 (102148270): calcineurin subunit B type 2 [K06268]
  PHKB (100050040): phosphorylase b kinase regulatory subunit beta [K07190]
  PHKA1 (100051524): phosphorylase b kinase regulatory subunit alpha, skeletal muscle isoform isoform X1 [K07190]
  PHKA2 (100051530): phosphorylase b kinase regulatory subunit alpha, liver isoform isoform X1 [K07190]
  PRKAA1 (100009710): 5'-AMP-activated protein kinase catalytic subunit alpha-1 [K07198; EC 2.7.11.31]
  PRKAA2 (100034159): 5'-AMP-activated protein kinase catalytic subunit alpha-2 [K07198; EC 2.7.11.31]
  PRKAB1 (100034094): 5'-AMP-activated protein kinase subunit beta-1 [K07199]
  PRKAB2 (100034095): 5'-AMP-activated protein kinase subunit beta-2 [K07199]
  PRKAG1 (100034096): 5'-AMP-activated protein kinase subunit gamma-1 [K07200]
  PRKAG2 (100034098): 5'-AMP-activated protein kinase subunit gamma-2 [K07200]
  PRKAG3 (100034099): 5'-AMP-activated protein kinase subunit gamma-3 [K07200]
  FOXO1 (100050481): forkhead box protein O1 [K07201]
  PPARGC1A (100055716): peroxisome proliferator-activated receptor gamma coactivator 1-alpha isoform X3 [K07202]
  PPARA (100049840): peroxisome proliferator-activated receptor alpha [K07294]
  SLC2A1 (100034080): solute carrier family 2, facilitated glucose transporter member 1 [K07299]
  SLC2A2 (100033974): solute carrier family 2, facilitated glucose transporter member 2 [K07593]
  ADCY2 (100071337): adenylate cyclase type 2 isoform X1 [K08042; EC 4.6.1.1]
  CPT1A (100009716): carnitine O-palmitoyltransferase 1, liver isoform [K08765; EC 2.3.1.21]
  CREB5 (100054803): cyclic AMP-responsive element-binding protein 5 isoform X1 [K09047]
  CREB3L1 (100057002): cyclic AMP-responsive element-binding protein 3-like protein 1 isoform X1 [K09048]
  CREB3L4 (100062307): cyclic AMP-responsive element-binding protein 3-like protein 4 isoform X1 [K09048]
  CREB3L3 (100063153): cyclic AMP-responsive element-binding protein 3-like protein 3 [K09048]
  CREB3L2 (100064828): cyclic AMP-responsive element-binding protein 3-like protein 2 [K09048]
  CREB3 (100067794): LOW QUALITY PROTEIN: cyclic AMP-responsive element-binding protein 3 [K09048]
  ACACA (100071472): acetyl-CoA carboxylase 1 isoform X1 [K11262; EC 6.4.1.2, 6.3.4.14, 2.1.3.15]
  SIRT1 (100072571): NAD-dependent protein deacetylase sirtuin-1 isoform X2 [K11411; EC 2.3.1.286]
  PRMT1 (100052097): protein arginine N-methyltransferase 1 isoform X3 [K11434; EC 2.1.1.319]
  GCK (100051836): glucokinase [K12407; EC 2.7.1.2]
  PDE3B (100071615): cGMP-inhibited 3',5'-cyclic phosphodiesterase B isoform X1 [K13296; EC 3.1.4.17]
  PPP4C (100064118): serine/threonine-protein phosphatase 4 catalytic subunit [K15423; EC 3.1.3.16]
  SIK2 (100070391): serine/threonine-protein kinase SIK2 isoform X1 [K16311; EC 2.7.11.1]
  CRTC2 (100056571): CREB-regulated transcription coactivator 2 isoform X1 [K16333]
  PPP4R3C (100061897): serine/threonine-protein phosphatase 4 regulatory subunit 3B [K17491]
  PPP4R3A (100063171): serine/threonine-protein phosphatase 4 regulatory subunit 3A isoform X1 [K17491]
  PPP4R3B (100066287): serine/threonine-protein phosphatase 4 regulatory subunit 3B isoform X1 [K17491]
  SIK1 (100057456): serine/threonine-protein kinase SIK1 [K19008; EC 2.7.11.1]
  PFKFB1 (100062514): 6-phosphofructo-2-kinase/fructose-2, 6-bisphosphatase 1 isoform X3 [K19028; EC 2.7.1.105, 3.1.3.46]
  CPT1B (100055438): carnitine O-palmitoyltransferase 1, muscle isoform isoform X1 [K19523; EC 2.3.1.21]
  CPT1C (100056027): carnitine O-palmitoyltransferase 1, brain isoform isoform X1 [K19524; EC 2.3.1.21]
